# Glycerophospholipid metabolism - Virgibacillus natechei
KEGG pathway vnt00564
Organism: Virgibacillus natechei (Prokaryotes > Bacteria > Bacilli > Virgibacillus)
Derived from the reference map by orthology, which does not show that the pathway is active here.
Only part of this genome's gene assignments is listed here.
Class: Metabolism > Lipid metabolism

Reactions
* Glycerone phosphate => sn-Glycerol 1-phosphate. sn-Glycerol 1-phosphate + NAD+ <=> Glycerone phosphate + NADH + H+ (R05679, EC 1.1.1.261). Catalysed by glycerol-1-phosphate dehydrogenase [NAD(P)+]: OLD84_16230.
* Glycerone phosphate => sn-Glycerol 1-phosphate. sn-Glycerol 1-phosphate + NADP+ <=> Glycerone phosphate + NADPH + H+ (R05680, EC 1.1.1.261). Catalysed by glycerol-1-phosphate dehydrogenase [NAD(P)+]: OLD84_16230.
* sn-Glycerol 3-phosphate => CDP-glycerol. CTP + sn-Glycerol 3-phosphate <=> Diphosphate + CDP-glycerol (R00856, EC 2.7.7.39). Catalysed by glycerol-3-phosphate cytidylyltransferase: tagD (OLD84_16705).
* sn-Glycerol 3-phosphate => 1-Acyl-sn-glycerol 3-phosphate. Acyl phosphate + sn-Glycerol 3-phosphate <=> 1-Acyl-sn-glycerol 3-phosphate + Orthophosphate (R12241, EC 2.3.1.275). Catalysed by acyl phosphate:glycerol-3-phosphate acyltransferase: plsY (OLD84_09805), plsY (OLD84_18180).
* CDP-diacylglycerol => Phosphatidylglycerophosphate. CDP-diacylglycerol + sn-Glycerol 3-phosphate <=> CMP + Phosphatidylglycerophosphate (R01801, EC 2.7.8.5). Catalysed by CDP-diacylglycerol---glycerol-3-phosphate 3-phosphatidyltransferase: pgsA (OLD84_09370).
* Phosphatidylglycerol => Cardiolipin. 2 Phosphatidylglycerol <=> Cardiolipin + Glycerol (R07390, EC 2.7.8.-). Catalysed by cardiolipin synthase A/B: cls (OLD84_17680).
